ACTR5: predicted functional interactions
Reactome functional interaction network. Organism: Homo sapiens.

ACTR5 has a predicted functional interaction (classifier score) with ACTL6B (0.90), BRD3 (0.91), DPF2 (0.91), RUVBL2 (0.93), TP53BP1 (0.91).